Rheumatoid arthritis - Bos taurus (cow)
KEGG pathway bta05323
Organism: Bos taurus (cow) (Eukaryotes > Animals > Mammals > Artiodactyla)
Projected from a reference pathway through KEGG orthologs, so not all of it need apply to this organism.
Class: Human Diseases > Immune disease

Rheumatoid arthritis (RA) is a chronic autoimmune joint disease where persistent inflammation affects bone remodeling leading to progressive bone destruction. In RA, abnormal activation of the immune system elevates pro-inflammatory cytokines and chemokines levels, which can promote synovial angiogenesis and leukocyte infiltration. The synovium forms a hyperplastic pannus with infiltrated macrophage-like and fibroblast-like synoviocytes and invades joints by secreting proteinases and inducing osteoclast differentiation.

Interactions and regulation (reference wiring, genes placed by orthology):
- CD80/CD86 activates CD28 and CTLA4.
- VEGFA activates FLT1.
- ANGPT1 binds TEK.
- DSB group (DSB, 100848815 [MHC2], BOLA-DMA, BOLA-DMB, BOLA-DOB, BOLA-DQA5, BOLA-DQB, BOLA-DYA, BOLA-DYB, BOLA-DRB3, BOLA-DQA1, BOLA-DQA2, BOLA-DRA, BOLA-DOA, BOLA-DRB2, BOLA-DQB1, LA-DQB) activates uncharacterized LOC785283 group (uncharacterized LOC785283, immunoglobulin iota chain-like, 100300850 [TRAV], 100300510 [TRBV], 509513 [TRBV]).
- ITGAL/ITGB2 binds ICAM1.
- TLR2/TLR4 indirectly activates JUN/FOS.
- TNFSF11 activates TNFRSF11A.

Genes:
- CTSV (281108): cathepsin L2 precursor [K01365; EC 3.4.22.15]
- CTSL (515200): procathepsin L precursor [K01365; EC 3.4.22.15]
- CTSK (513038): cathepsin K precursor [K01371; EC 3.4.22.38]
- 112441463: interstitial collagenase [K01388; EC 3.4.24.7]
- MMP1 (281308): interstitial collagenase precursor [K01388; EC 3.4.24.7]
- MMP3 (281309): stromelysin-1 precursor [K01394; EC 3.4.24.17]
- ATP6V1H (282657): V-type proton ATPase subunit H [K02144]
- 782343: V-type H+-transporting ATPase subunit H [K02144]
- ATP6V1A (282147): V-type proton ATPase catalytic subunit A [K02145; EC 7.1.2.2]
- ATP6V0D1 (282148): V-type proton ATPase subunit d 1 [K02146]
- ATP6V0D2 (511839): V-type proton ATPase subunit d 2 [K02146]
- ATP6V1B1 (338059): V-type proton ATPase subunit B, kidney isoform [K02147]
- ATP6V1B2 (338082): V-type proton ATPase subunit B, brain isoform isoform 2 [K02147]
- ATP6V1C1 (338089): V-type proton ATPase subunit C 1 [K02148]
- ATP6V1C2 (508327): V-type proton ATPase subunit C 2 [K02148]
- ATP6V1D (404152): V-type proton ATPase subunit D isoform 1 [K02149]
- ATP6V1E1 (287017): V-type proton ATPase subunit E 1 [K02150]
- ATP6V1E2 (540113): V-type proton ATPase subunit E 2 [K02150]
- ATP6V1F (282405): V-type proton ATPase subunit F [K02151]
- ATP6V1G1 (281641): V-type proton ATPase subunit G 1 [K02152]
- ATP6V1G2 (514368): V-type proton ATPase subunit G 2 [K02152]
- ATP6V1G3 (613925): V-type proton ATPase subunit G 3 isoform X2 [K02152]
- 101905465: V-type H+-transporting ATPase subunit e [K02153]
- ATP6V0E1 (338075): V-type proton ATPase subunit e 1 [K02153]
- ATP6V0E2 (505224): V-type proton ATPase subunit e 2 [K02153]
- ATP6V0A1 (286768): V-type proton ATPase 116 kDa subunit a 1 [K02154]
- ATP6V0A2 (338038): V-type proton ATPase 116 kDa subunit a 2 [K02154]
- TCIRG1 (513684): V-type proton ATPase 116 kDa subunit a 3 [K02154]
- ATP6V0A4 (518974): V-type proton ATPase 116 kDa subunit a 4 [K02154]
- ATP6V0C (550622): V-type proton ATPase 16 kDa proteolipid subunit c [K02155]
- TNF (280943): tumor necrosis factor [K03156]
- LTB (529757): lymphotoxin-beta isoform X1 [K03157]
- ATP6V0B (505684): V-type proton ATPase 21 kDa proteolipid subunit c'' [K03661]
- ATP6AP1 (327687): V-type proton ATPase subunit S1 precursor [K03662]
- FOS (280795): protein c-Fos [K04379]
- IL1A (281250): interleukin-1 alpha precursor [K04383]
- JUN (280831): transcription factor Jun [K04448]
- IL1B (281251): interleukin-1 beta precursor [K04519]
- IFNG (281237): interferon gamma precursor [K04687]
- FLT1 (503620): vascular endothelial growth factor receptor 1 precursor [K05096; EC 2.7.10.1]
- TEK (280939): angiopoietin-1 receptor precursor [K05121; EC 2.7.10.1]
- TNFRSF11A (530884): tumor necrosis factor receptor superfamily member 11A isoform X3 [K05147]
- PTH (280903): parathyroid hormone precursor [K05261]
- IL6 (280826): interleukin-6 precursor [K05405]
- 100297044: C-C motif chemokine 3 [K05408]
- CCL3 (282170): C-C motif chemokine 3 precursor [K05408]
- 525415: C-C motif chemokine 3 [K05408]
- 616364: C-C motif chemokine 3 [K05408]
- CD80 (407131): T-lymphocyte activation antigen CD80 [K05412]
- CD86 (414345): T-lymphocyte activation antigen CD86 [K05413]
- IL11 (100337295): interleukin-11 [K05417]
- IL23A (511022): interleukin-23 subunit alpha precursor [K05426]
- CSF2 (281095): granulocyte-macrophage colony-stimulating factor precursor [K05427]
- IL15 (281248): interleukin-15 precursor [K05433]
- VEGFA (281572): vascular endothelial growth factor A isoform 3 precursor [K05448]
- CSF1 (281094): macrophage colony-stimulating factor 1 precursor [K05453]
- ANGPT1 (282140): angiopoietin-1 precursor [K05465]
- TNFSF11 (513836): tumor necrosis factor ligand superfamily member 11 [K05473]
- TNFSF13 (538567): tumor necrosis factor ligand superfamily member 13 [K05475]
- TNFSF13B (504507): tumor necrosis factor ligand superfamily member 13B [K05476]
- IL18 (281249): interleukin-18 [K05482]
- IL17A (282863): interleukin-17A precursor [K05489]
- GRO1 (281212): growth-regulated protein homolog alpha precursor [K05505]
- CXCL2 (281214): growth-regulated protein homolog gamma precursor [K05505]
- CXCL3 (613667): chemokine (C-X-C motif) ligand 3 precursor [K05505]
- CXCL5 (281735): C-X-C motif chemokine 6 precursor [K05506]
- ITGAL (281874): integrin alpha-L precursor [K05718]
- ITGB2 (281877): integrin beta-2 precursor [K06464]
- CD28 (281050): T-cell-specific surface glycoprotein CD28 precursor [K06470]
- ICAM1 (281839): intercellular adhesion molecule 1 precursor [K06490]
- CTLA4 (281732): cytotoxic T-lymphocyte protein 4 precursor [K06538]
- 100848815: SLA class II histocompatibility antigen, DQ haplotype D alpha chain-like precursor [K06752]
- BOLA-DMA (282490): HLA class II histocompatibility antigen, DM alpha chain precursor [K06752]
- BOLA-DMB (282491): major histocompatibility complex, class II, DM beta precursor [K06752]
- BOLA-DOB (282493): HLA class II histocompatibility antigen, DO beta chain precursor [K06752]
- BOLA-DQA5 (282494): major histocompatibility complex, class II, DQ alpha 5 precursor [K06752]
- BOLA-DQB (282495): major histocompatibility complex, class II, DQ beta precursor [K06752]
- BOLA-DYA (282497): major histocompatibility complex, class II, DY alpha precursor [K06752]
- BOLA-DYB (282498): major histocompatibility complex, class II, DY beta precursor [K06752]
- BOLA-DRB3 (282530): major histocompatibility complex, class II, DRB3 [K06752]
- BOLA-DQA1 (282534): major histocompatibility complex, class II, DQ alpha, type 1 [K06752]
- BOLA-DQA2 (282535): major histocompatibility complex, class II, DQ alpha 2 [K06752]
- BOLA-DRA (506214): major histocompatibility complex, class II, DR alpha precursor [K06752]
- BOLA-DOA (525727): HLA class II histocompatibility antigen, DO alpha chain precursor [K06752]
- BOLA-DRB2 (538700): HLA class II histocompatibility antigen, DR beta 5 chain isoform X3 [K06752]
- BOLA-DQB1 (539241): boLa class II histocompatibility antigen, DQB*0101 beta chain precursor [K06752]
- DSB (618722): MHC class II antigen DS beta [K06752]
- LA-DQB (790858): MHC cell surface glycoprotein [K06752]
- 100300716: immunoglobulin heavy variable 4-38-2 [K06856]
- 100300806: immunoglobulin heavy variable 4-59 isoform X1 [K06856]
- 104968484: immunoglobulin heavy variable 4-59 [K06856]
- 524810: IgM precursor [K06856]
- CXCL8 (280828): interleukin-8 precursor [K10030]
- CXCL12 (613811): stromal cell-derived factor 1 precursor [K10031]
- TLR2 (281534): toll-like receptor 2 precursor [K10159]
- TLR4 (281536): toll-like receptor 4 precursor [K10160]
- 100300850: T cell receptor alpha chain V region [K10784]
- uncharacterized LOC785283 (785283): K10784 T cell receptor alpha chain V region [K10784]
- 100300510: T-cell receptor beta chain V region [K10785]
- 509513: T-cell receptor beta chain V region [K10785]
- immunoglobulin iota chain-like (510649): K10785 T-cell receptor beta chain V region [K10785]
- CCL5 (327712): C-C motif chemokine 5 precursor [K12499]
- TGFB1 (282089): transforming growth factor beta-1 proprotein precursor [K13375]
- TGFB2 (534069): transforming growth factor beta-2 proprotein precursor [K13376]
- TGFB3 (538957): transforming growth factor beta-3 proprotein [K13377]
- ACP5 (517002): tartrate-resistant acid phosphatase type 5 precursor [K14379; EC 3.1.3.2]
- CCL2 (281043): C-C motif chemokine 2 precursor [K14624]
- CCL20 (281666): C-C motif chemokine 20 precursor [K14625]
